Galactose metabolism in Schaalia odontolytica

Class: Carbohydrate metabolism. Proteins placed by automatic annotation (unreviewed entries).

Member: UDP-glucose 4-epimerase (EC 5.1.3.2). Genes: APY09_00195 (A0A0V8RXN7), galE (NCTC9935_01176, A0A2X0UET6)
  UDP-alpha-D-glucose = UDP-alpha-D-galactose [RHEA:22168]
